(R)-pantothenate biosynthesis in Terriglobus saanensis SP1PR4

Class: Cofactor biosynthesis. Proteins placed by automatic annotation (unreviewed entries).

Sub-pathway: (R)-pantoate from 3-methyl-2-oxobutanoate
Step 1 of 2: 3-methyl-2-oxobutanoate hydroxymethyltransferase (EC 2.1.2.11). Genes: panB (AciPR4_0216, E8UZX7)
  (6R)-5,10-methylene-5,6,7,8-tetrahydrofolate + 3-methyl-2-oxobutanoate + H2O = 2-dehydropantoate + (6S)-5,6,7,8-tetrahydrofolate [RHEA:11824]
Step 2 of 2: 2-dehydropantoate 2-reductase (EC 1.1.1.169). Genes: AciPR4_4211 (E8V665)
  (R)-pantoate + NADP(+) = 2-dehydropantoate + NADPH + H(+) [RHEA:16233]

Sub-pathway: beta-alanine from L-aspartate
Step 1 of 1: aspartate 1-decarboxylase (EC 4.1.1.11). Genes: panD (AciPR4_0219, E8UZY0)
  L-aspartate + H(+) = beta-alanine + CO2 [RHEA:19497]

Sub-pathway: (R)-pantothenate from (R)-pantoate and beta-alanine
Step 1 of 1: pantoate--beta-alanine ligase (AMP-forming) (EC 6.3.2.1). Genes: panC (AciPR4_0217, E8UZX8)
  (R)-pantoate + beta-alanine + ATP = (R)-pantothenate + AMP + diphosphate + H(+) [RHEA:10912]
